Organism: Homo sapiens
Evidence: text mining, prediction, high-throughput screens or automatic expansion of pathway diagrams; not curated as such by hand

Text-mined or predicted regulation:
Transcription factors without a cited paper, each regulates transcription of [this gene product]: CEBPA, CTCF, EGR1, HNF4A [PAZAR, DoRothEA confidence D]

Intercellular roles and location: ecm, secreted

Target: BPIFB6
Identifier: Q8NFQ5
Protein name: BPI fold-containing family B member 6